Pathway: O-Antigen nucleotide sugar biosynthesis - Bifidobacterium angulatum
KEGG pathway bang00541
Organism: Bifidobacterium angulatum (Prokaryotes > Bacteria > Actinomycetota > Bifidobacterium)
Derived from the reference map by orthology, which does not show that the pathway is active here.
Class: Metabolism > Glycan biosynthesis and metabolism

Reactions:
dTDP-glucose => dTDP-4-oxo-6-deoxy-D-glucose. dTDP-glucose <=> dTDP-4-oxo-6-deoxy-D-glucose + H2O (R06513, EC 4.2.1.46). Catalysed by dTDP-glucose 4,6-dehydratase: BBAG_1464.
D-Glucose 1-phosphate <=> UDP-glucose. UTP + D-Glucose 1-phosphate <=> Diphosphate + UDP-glucose (R00289, EC 2.7.7.9). Catalysed by UTP--glucose-1-phosphate uridylyltransferase: BBAG_0815.
N-Acetyl-alpha-D-glucosamine 1-phosphate => UDP-N-acetyl-alpha-D-glucosamine. UTP + N-Acetyl-alpha-D-glucosamine 1-phosphate <=> Diphosphate + UDP-N-acetyl-alpha-D-glucosamine (R00416, EC 2.7.7.23). Catalysed by bifunctional UDP-N-acetylglucosamine pyrophosphorylase / glucosamine-1-phosphate N-acetyltransferase: BBAG_0972.

Other genes on the map:
BBAG_0057: UDP-glucose 4-epimerase [K01784; EC 5.1.3.2]
BBAG_1469: UDP-galactopyranose mutase [K01854; EC 5.4.99.9]
BBAG_1361: putative UDP-galactopyranose mutase [K01854; EC 5.4.99.9]
